Pathway: Biosynthesis of various plant secondary metabolites - Candidatus Methanogranum gryphiswaldense
KEGG pathway meuz00999
Organism: Candidatus Methanogranum gryphiswaldense (Prokaryotes > Archaea > Thermoplasmatota > Methanogranum)
The steps and any description are KEGG's general ones. This genome's genes are matched to them by orthology.
Class: Metabolism > Biosynthesis of other secondary metabolites

## Reactions
- L-Methionine => S-Adenosyl-L-methionine. Orthophosphate + Diphosphate + S-Adenosyl-L-methionine <=> ATP + L-Methionine + H2O (R00177, EC 2.5.1.6). Catalysed by S-adenosylmethionine synthetase: KRP56_05805.
- 3-Dehydroshikimate => 3,5-Dehydroshikimate. 3-Dehydroshikimate + NADP+ <=> 3,5-Dehydroshikimate + NADPH + H+ (R12885, EC 1.1.1.25). Catalysed by shikimate dehydrogenase: aroE (KRP56_01765).
